S-adenosylmethioninamine biosynthesis in Colletotrichum tanaceti

Class: Amine and polyamine biosynthesis. Proteins placed by automatic annotation (unreviewed entries).

Other members. Genes: spe2 (CTA1_5000, A0A4U6XFH5)
